A KEGG organism pathway
Organism: Acanthamoeba castellanii (Eukaryotes > Protists > Amoebozoa > Acanthamoeba)
The steps and any description are KEGG's general ones. This genome's genes are matched to them by orthology.

Interactions and regulation (reference wiring, genes placed by orthology):
- ACA1_067840 [DOCK1] activates ACA1_057550 [RAC1] group (ACA1_057550 [RAC1], ACA1_066830 [RAC1], ACA1_091390 [RAC1], ACA1_100010 [RAC1], ACA1_119270 [RAC1], ACA1_165210 [RAC1], ACA1_171980 [RAC1], ACA1_180770 [RAC1], ACA1_204010 [RAC1], ACA1_282330 [RAC1], ACA1_369300 [RAC1], ACA1_370290 [RAC1], ACA1_382130 [RAC1], ACA1_383370 [RAC1], ACA1_384370 [RAC1]).
- ACA1_012040 [PXN]/ACA1_298780 [PXN] activates ACA1_036280 [ACTB_G1] group (ACA1_036280 [ACTB_G1], ACA1_038460 [ACTB_G1], ACA1_066760 [ACTB_G1], ACA1_067860 [ACTB_G1], ACA1_219820 [ACTB_G1], ACA1_328900 [ACTB_G1], ACA1_336370 [ACTB_G1], ACA1_361250 [ACTB_G1]).
- ACA1_234760 [WASL] activates ACA1_074650 [ACTR2] group (ACA1_074650 [ACTR2], ACA1_174340 [ACTR2], ACA1_396540 [ACTR3], ACA1_368170 [ARPC5], ACA1_149260 [ARPC3], ACA1_373890 [ARPC1A_B], ACA1_066000 [ARPC2], ACA1_072100 [ARPC2]).
- ACA1_074650 [ACTR2] group activates ACA1_036280 [ACTB_G1] group.

Genes:
- ACA1_065770: phosphatidylinositol 3kinase [K00922; EC 2.7.1.153]
- ACA1_078600: phosphoinositide 3kinase family, accessory domain (pik domain) domain containing protein [K00922; EC 2.7.1.153]
- ACA1_155440: phosphoinositide 3kinase family, accessory domain (pik domain) domain containing protein [K00922; EC 2.7.1.153]
- ACA1_181940: phosphoinositide 3kinase family, accessory domain (pik domain) domain containing protein [K00922; EC 2.7.1.153]
- ACA1_199620: phosphoinositide 3-kinase family, accessory domain (pik domain) domain containing protein [K00922; EC 2.7.1.153]
- ACA1_208110: phosphoinositide 3kinase family, accessory domain (pik domain) domain containing protein [K00922; EC 2.7.1.153]
- ACA1_360410: phosphoinositide 3kinase family, accessory domain (pik domain) domain containing protein [K00922; EC 2.7.1.153]
- ACA1_067840: variant sh3 domain containing protein [K13708]
- ACA1_057550: Ras subfamily protein [K04392]
- ACA1_066830: Rasrelated protein Rac1, putative [K04392]
- ACA1_091390: Ras family GTPase [K04392]
- ACA1_100010: cell division control protein 42, putative [K04392]
- ACA1_119270: Raclike protein [K04392]
- ACA1_165210: Ras subfamily protein [K04392]
- ACA1_171980: Ras subfamily protein [K04392]
- ACA1_180770: Rasrelated C3 botulinum toxin substrate 1 precursor, putative [K04392]
- ACA1_204010: RAC GTPase [K04392]
- ACA1_282330: Rac1 protein [K04392]
- ACA1_369300: Rasrelated C3 botulinum toxin substrate 2, putative [K04392]
- ACA1_370290: small GTPase RAC, putative [K04392]
- ACA1_382130: raslike protein [K04392]
- ACA1_383370: GTPase cRac1B, putative [K04392]
- ACA1_384370: cell division control protein 42, putative [K04392]
- ACA1_234760: WH1 domain containing protein [K23612]
- ACA1_074650: actinrelated protein 2, putative [K17260]
- ACA1_174340: actinrelated protein 2 isoform 4, putative [K17260]
- ACA1_396540: Actinrelated protein 3, putative [K18584]
- ACA1_373890: actin related protein 2/3 complex, 41 kDa subunit [K05757]
- ACA1_066000: ARP2/3 complex 34 kDa subunit, putative [K05758]
- ACA1_072100: ARP2/3 complex 34 kDa subunit [K05758]
- ACA1_149260: actinrelated protein ARPC3, putative [K05756]
- ACA1_368170: actin related protein 2/3 complex, subunit 5like, putative [K05754]
- ACA1_036280: actin-1, putative [K05692]
- ACA1_038460: Actin1 [K05692]
- ACA1_066760: Actin1 [K05692]
- ACA1_067860: actin-1, putative [K05692]
- ACA1_219820: actin-1, putative [K05692]
- ACA1_328900: actin-1, putative [K05692]
- ACA1_336370: actin-1, putative [K05692]
- ACA1_361250: actin-1, putative [K05692]
- ACA1_167070: clathrin heavy chain, putative [K04646]
- ACA1_012040: LIM domain containing protein [K05760]
- ACA1_298780: LIM domain containing protein [K05760]

This pathway is Bacterial invasion of epithelial cells - Acanthamoeba castellanii.
KEGG pathway acan05100
Class: Human Diseases > Infectious disease: bacterial

Many pathogenic bacteria can invade phagocytic and non-phagocytic cells and colonize them intracellularly, then become disseminated to other cells. Invasive bacteria induce their own uptake by non-phagocytic host cells (e.g. epithelial cells) using two mechanisms referred to as zipper model and trigger model. Listeria, Staphylococcus, Streptococcus, and Yersinia are examples of bacteria that enter using the zipper model. These bacteria express proteins on their surfaces that interact with cellular receptors, initiating signalling cascades that result in close apposition of the cellular membrane around the entering bacteria. Shigella and Salmonella are the examples of bacteria entering cells using the trigger model. These bacteria use type III secretion systems to inject protein effectors that interact with the actin cytoskeleton.
